G1 phase

Organism: Arachis ipaensis
Source: Plant Reactome R-AIP-9640760

Inferred computationally, by protein orthology, from the curated rice pathway; names of forms and residue numbers follow that pathway's proteins.

Part of: Mitosis

Steps (the source gives no order; links and order are inferred where one step's product is used by another):

1. Formation of partially active CDKA:CycD complex
Araip.AJE2H + CycD → CDKA:CycD
Location: nucleoplasm
Where:
  CycD = any of Homologues of CycD2-1, Homologues of CycD3-2, Homologues of CycD4-1
  Homologues of CycD2-1 = any of Araip.5CH0R, Araip.3NN3F
  Homologues of CycD3-2 = any of Araip.FZW6D, Araip.U7IR9, Araip.CI752, Araip.YA4QM
  Homologues of CycD4-1 = any of Araip.ZBY9B, Araip.L04XP
  CDKA:CycD = complex of Araip.AJE2H, CycD
Next: step 2, step 3

2. Formation of active Phospho-CDKA:CycD complex
CDKA:CycD + ATP → Phospho-CDKA:CycD + ADP
Location: nucleoplasm
Catalyst: CAK:CycH-1, cyclin-dependent protein serine/threonine kinase activity (EC 2.7.11.22)
Where:
  Phospho-CDKA:CycD = complex of CycD, phospho-Araip.AJE2H
  phospho-Araip.AJE2H: with phosphorylated residue
  CAK:CycH-1 = complex of Homologues of CAK, Ghost homologue of CycH-1
  Homologues of CAK = any of Araip.NER4F, Araip.83PVU

3. Inactivation of CDKA:CycD complex by binding of CDK inhibitors
KRP + CDKA:CycD → CDKA:CycD:KRP
Location: nucleoplasm
Where:
  KRP = any of Araip.W3HL3, Homologues of KRP4
  Homologues of KRP4 = any of Araip.3M2TW, Araip.I99X3
  CDKA:CycD:KRP = complex of KRP, CDKA:CycD

Members (14): Araip.3M2TW, Araip.3NN3F, Araip.5CH0R, Araip.83PVU, Araip.AJE2H, Araip.CI752, Araip.FZW6D, Araip.I99X3, Araip.L04XP, Araip.NER4F, Araip.U7IR9, Araip.W3HL3, Araip.YA4QM, Araip.ZBY9B